CDP-diacylglycerol biosynthesis in Papio anubis

Class: Phospholipid metabolism. Proteins placed by automatic annotation (unreviewed entries).

Sub-pathway: CDP-diacylglycerol from sn-glycerol 3-phosphate
Step 1 of 3: glycerol-3-phosphate 1-O-acyltransferase (EC 2.3.1.15). Genes: ENSPANG00000020792.3 (A0A096N5I9)
  sn-glycerol 3-phosphate + an acyl-CoA = a 1-acyl-sn-glycero-3-phosphate + CoA [RHEA:15325]
  sn-glycerol 3-phosphate + hexadecanoyl-CoA = 1-hexadecanoyl-sn-glycero-3-phosphate + CoA [RHEA:35723]
  sn-glycerol 3-phosphate + (9Z)-octadecenoyl-CoA = 1-(9Z-octadecenoyl)-sn-glycero-3-phosphate + CoA [RHEA:37199]
  dodecanoyl-CoA + sn-glycerol 3-phosphate = 1-dodecanoyl-sn-glycerol 3-phosphate + CoA [RHEA:35727]
  (9Z,12Z)-octadecadienoyl-CoA + sn-glycerol 3-phosphate = 1-(9Z,12Z)-octadecadienoyl-sn-glycero-3-phosphate + CoA [RHEA:37203]
  sn-glycerol 3-phosphate + octadecanoyl-CoA = 1-octadecanoyl-sn-glycero-3-phosphate + CoA [RHEA:37195]
  1-acyl-sn-glycero-3-phospho-(1'-sn-glycerol) + an acyl-CoA = a 1,2-diacyl-sn-glycero-3-phospho-(1'-sn-glycerol) + CoA [RHEA:33203]
Step 1 of 3: glycerol-3-phosphate 1-O-acyltransferase (EC 2.3.1.15). Genes: ENSPANG00000020792.3 (A0A8I5NMZ2)
  sn-glycerol 3-phosphate + an acyl-CoA = a 1-acyl-sn-glycero-3-phosphate + CoA [RHEA:15325]
  sn-glycerol 3-phosphate + hexadecanoyl-CoA = 1-hexadecanoyl-sn-glycero-3-phosphate + CoA [RHEA:35723]
  sn-glycerol 3-phosphate + (9Z)-octadecenoyl-CoA = 1-(9Z-octadecenoyl)-sn-glycero-3-phosphate + CoA [RHEA:37199]
  (9Z,12Z)-octadecadienoyl-CoA + sn-glycerol 3-phosphate = 1-(9Z,12Z)-octadecadienoyl-sn-glycero-3-phosphate + CoA [RHEA:37203]
  dodecanoyl-CoA + sn-glycerol 3-phosphate = 1-dodecanoyl-sn-glycerol 3-phosphate + CoA [RHEA:35727]
  sn-glycerol 3-phosphate + octadecanoyl-CoA = 1-octadecanoyl-sn-glycero-3-phosphate + CoA [RHEA:37195]
  1-acyl-sn-glycero-3-phospho-(1'-sn-glycerol) + an acyl-CoA = a 1,2-diacyl-sn-glycero-3-phospho-(1'-sn-glycerol) + CoA [RHEA:33203]
Step 3 of 3: phosphatidate cytidylyltransferase (EC 2.7.7.41). Genes: ENSPANG00000025444.3 (A0A096NGC5)
  a 1,2-diacyl-sn-glycero-3-phosphate + CTP + H(+) = a CDP-1,2-diacyl-sn-glycerol + diphosphate [RHEA:16229]
Step 3 of 3: phosphatidate cytidylyltransferase (EC 2.7.7.41). Genes: ENSPANG00000020530.3 (A0A096N694)
  a 1,2-diacyl-sn-glycero-3-phosphate + CTP + H(+) = a CDP-1,2-diacyl-sn-glycerol + diphosphate [RHEA:16229]
  1-octadecanoyl-2-(4Z,7Z,10Z,13Z,16Z,19Z-docosahexaenoyl)-sn-glycero-3-phosphate + CTP + H(+) = 1-octadecanoyl-2-(4Z,7Z,10Z,13Z,16Z,19Z-docosahexaenoyl)-sn-glycero-3-cytidine-5'-diphosphate + diphosphate [RHEA:45668]
  1-hexadecanoyl-2-(5Z,8Z,11Z,14Z-eicosatetraenoyl)-sn-glycero-3-phosphate + CTP + H(+) = 1-hexadecanoyl-2-(5Z,8Z,11Z,14Z-eicosatetraenoyl)-sn-glycero-3-cytidine-5'-diphosphate + diphosphate [RHEA:45652]
  1,2-di-(9Z,12Z-octadecadienoyl)-sn-glycero-3-phosphate + CTP + H(+) = 1,2-di-(9Z,12Z-octadecadienoyl)-sn-glycero-3-cytidine-5'-diphosphate + diphosphate [RHEA:45672]
  1-octadecanoyl-2-(9Z-octadecenoyl)-sn-glycero-3-phosphate + CTP + H(+) = 1-octadecanoyl-2-(9Z-octadecenoyl)-sn-glycero-3-cytidine-5'-diphosphate + diphosphate [RHEA:45664]
  1,2-di-(9Z-octadecenoyl)-sn-glycero-3-phosphate + CTP + H(+) = 1,2-di-(9Z-octadecenoyl)-sn-glycero-3-cytidine-5'-diphosphate + diphosphate [RHEA:45676]
  1-octadecanoyl-2-(5Z,8Z,11Z,14Z-eicosatetraenoyl)-sn-glycero-3-phosphate + CTP + H(+) = 1-octadecanoyl-2-(5Z,8Z,11Z,14Z-eicosatetraenoyl)-sn-glycero-3-cytidine-5'-diphosphate + diphosphate [RHEA:45648]
  1,2-di-(5Z,8Z,11Z,14Z)-eicosatetraenoyl-sn-glycero-3-phosphate + CTP + H(+) = 1,2-di-(5Z,8Z,11Z,14Z-eicosatetraenoyl)-sn-glycero-3-cytidine-5'-diphosphate + diphosphate [RHEA:45656]
  1-octadecanoyl-2-(9Z,12Z-octadecadienoyl)-sn-glycero-3-phosphate + CTP + H(+) = 1-octadecanoyl-2-(9Z,12Z-octadecadienoyl)-sn-glycero-3-cytidine-5'-diphosphate + diphosphate [RHEA:45660]
Step 3 of 3: phosphatidate cytidylyltransferase (EC 2.7.7.41). Genes: ENSPANG00000047573.1 (A0A8I5N3Q5)
  a 1,2-diacyl-sn-glycero-3-phosphate + CTP + H(+) = a CDP-1,2-diacyl-sn-glycerol + diphosphate [RHEA:16229]
  1,2-di-(9Z-octadecenoyl)-sn-glycero-3-phosphate + CTP + H(+) = 1,2-di-(9Z-octadecenoyl)-sn-glycero-3-cytidine-5'-diphosphate + diphosphate [RHEA:45676]
  1-octadecanoyl-2-(4Z,7Z,10Z,13Z,16Z,19Z-docosahexaenoyl)-sn-glycero-3-phosphate + CTP + H(+) = 1-octadecanoyl-2-(4Z,7Z,10Z,13Z,16Z,19Z-docosahexaenoyl)-sn-glycero-3-cytidine-5'-diphosphate + diphosphate [RHEA:45668]
  1-octadecanoyl-2-(9Z,12Z-octadecadienoyl)-sn-glycero-3-phosphate + CTP + H(+) = 1-octadecanoyl-2-(9Z,12Z-octadecadienoyl)-sn-glycero-3-cytidine-5'-diphosphate + diphosphate [RHEA:45660]
  1-octadecanoyl-2-(5Z,8Z,11Z,14Z-eicosatetraenoyl)-sn-glycero-3-phosphate + CTP + H(+) = 1-octadecanoyl-2-(5Z,8Z,11Z,14Z-eicosatetraenoyl)-sn-glycero-3-cytidine-5'-diphosphate + diphosphate [RHEA:45648]
  1,2-di-(5Z,8Z,11Z,14Z)-eicosatetraenoyl-sn-glycero-3-phosphate + CTP + H(+) = 1,2-di-(5Z,8Z,11Z,14Z-eicosatetraenoyl)-sn-glycero-3-cytidine-5'-diphosphate + diphosphate [RHEA:45656]
  1,2-di-(9Z,12Z-octadecadienoyl)-sn-glycero-3-phosphate + CTP + H(+) = 1,2-di-(9Z,12Z-octadecadienoyl)-sn-glycero-3-cytidine-5'-diphosphate + diphosphate [RHEA:45672]
  1-octadecanoyl-2-(9Z-octadecenoyl)-sn-glycero-3-phosphate + CTP + H(+) = 1-octadecanoyl-2-(9Z-octadecenoyl)-sn-glycero-3-cytidine-5'-diphosphate + diphosphate [RHEA:45664]
  1-hexadecanoyl-2-(5Z,8Z,11Z,14Z-eicosatetraenoyl)-sn-glycero-3-phosphate + CTP + H(+) = 1-hexadecanoyl-2-(5Z,8Z,11Z,14Z-eicosatetraenoyl)-sn-glycero-3-cytidine-5'-diphosphate + diphosphate [RHEA:45652]
Step 3 of 3: phosphatidate cytidylyltransferase (EC 2.7.7.41). Genes: ENSPANG00000011724.3 (A0A2I3LS38)
  a 1,2-diacyl-sn-glycero-3-phosphate + CTP + H(+) = a CDP-1,2-diacyl-sn-glycerol + diphosphate [RHEA:16229]
  1,2-di-(9Z-octadecenoyl)-sn-glycero-3-phosphate + CTP + H(+) = 1,2-di-(9Z-octadecenoyl)-sn-glycero-3-cytidine-5'-diphosphate + diphosphate [RHEA:45676]
  1-octadecanoyl-2-(4Z,7Z,10Z,13Z,16Z,19Z-docosahexaenoyl)-sn-glycero-3-phosphate + CTP + H(+) = 1-octadecanoyl-2-(4Z,7Z,10Z,13Z,16Z,19Z-docosahexaenoyl)-sn-glycero-3-cytidine-5'-diphosphate + diphosphate [RHEA:45668]
  1-octadecanoyl-2-(9Z,12Z-octadecadienoyl)-sn-glycero-3-phosphate + CTP + H(+) = 1-octadecanoyl-2-(9Z,12Z-octadecadienoyl)-sn-glycero-3-cytidine-5'-diphosphate + diphosphate [RHEA:45660]
  1-octadecanoyl-2-(9Z-octadecenoyl)-sn-glycero-3-phosphate + CTP + H(+) = 1-octadecanoyl-2-(9Z-octadecenoyl)-sn-glycero-3-cytidine-5'-diphosphate + diphosphate [RHEA:45664]
  1,2-di-(5Z,8Z,11Z,14Z)-eicosatetraenoyl-sn-glycero-3-phosphate + CTP + H(+) = 1,2-di-(5Z,8Z,11Z,14Z-eicosatetraenoyl)-sn-glycero-3-cytidine-5'-diphosphate + diphosphate [RHEA:45656]
  1-octadecanoyl-2-(5Z,8Z,11Z,14Z-eicosatetraenoyl)-sn-glycero-3-phosphate + CTP + H(+) = 1-octadecanoyl-2-(5Z,8Z,11Z,14Z-eicosatetraenoyl)-sn-glycero-3-cytidine-5'-diphosphate + diphosphate [RHEA:45648]
  1-hexadecanoyl-2-(5Z,8Z,11Z,14Z-eicosatetraenoyl)-sn-glycero-3-phosphate + CTP + H(+) = 1-hexadecanoyl-2-(5Z,8Z,11Z,14Z-eicosatetraenoyl)-sn-glycero-3-cytidine-5'-diphosphate + diphosphate [RHEA:45652]
  1,2-di-(9Z,12Z-octadecadienoyl)-sn-glycero-3-phosphate + CTP + H(+) = 1,2-di-(9Z,12Z-octadecadienoyl)-sn-glycero-3-cytidine-5'-diphosphate + diphosphate [RHEA:45672]

Not placed at a step:
Other members. Genes: ENSPANG00000025444.3 (A0A2I3MUC2)
